Homologous recombination - Hathewaya histolytica
KEGG pathway hhw03440
Organism: Hathewaya histolytica (Prokaryotes > Bacteria > Clostridia > Hathewaya)
Genes are placed on KEGG's reference pathway by orthology. The organism may not use every step.
Only part of this genome's gene assignments is listed here.
Class: Genetic Information Processing > Replication and repair

[Genes]
pnp (NCTC503_01419): polyribonucleotide nucleotidyltransferase [K00962; EC 2.7.7.8]
dnaC_3 (NCTC503_02734): replicative DNA helicase [K02314; EC 5.6.2.3]
dnaC_1 (NCTC503_01241): DNA replication protein DnaC [K02315]
dnaC_2 (NCTC503_02689): DNA replication protein DnaC [K02315]
dnaG (NCTC503_01626): DNA primase [K02316; EC 2.7.7.101]
polA (NCTC503_01074): DNA polymerase I [K02335; EC 2.7.7.7]
dnaE (NCTC503_00444): DNA polymerase III subunit alpha [K02337; EC 2.7.7.7]
dnaN (NCTC503_00002): DNA polymerase III subunit beta [K02338; EC 2.7.7.7]
holA (NCTC503_01661): DNA polymerase III subunit delta [K02340; EC 2.7.7.7]
holB (NCTC503_00198): DNA polymerase III subunit delta' [K02341; EC 2.7.7.7]
dnaX (NCTC503_00047): DNA polymerase III subunit gamma/tau [K02343; EC 2.7.7.7]
ssb_1 (NCTC503_00406): single-strand DNA-binding protein [K03111]
ssb_2 (NCTC503_01246): single-strand DNA-binding protein [K03111]
ssb_3 (NCTC503_01492): single-strand DNA-binding protein [K03111]
ssb_5 (NCTC503_02741): single-strand DNA-binding protein [K03111]
topB_1 (NCTC503_00616): DNA topoisomerase III [K03169; EC 5.6.2.1]
topB_2 (NCTC503_02589): DNA topoisomerase III [K03169; EC 5.6.2.1]
sbcC (NCTC503_02368): DNA repair protein SbcC/Rad50 [K03546]
sbcD (NCTC503_02369): DNA repair protein SbcD/Mre11 [K03547]
ruvA (NCTC503_01965): holliday junction DNA helicase RuvA [K03550]
ruvB (NCTC503_01964): holliday junction DNA helicase RuvB [K03551; EC 5.6.2.4]
recA (NCTC503_01411): recombination protein RecA [K03553]
recX (NCTC503_02071): regulatory protein [K03565]
recD (NCTC503_02243): exodeoxyribonuclease V alpha subunit [K03581; EC 3.1.11.5]
recO (NCTC503_01631): DNA repair protein RecO (recombination protein O) [K03584]
recF (NCTC503_00004): DNA replication and repair protein RecF [K03629]
recN (NCTC503_01206): DNA repair protein RecN (Recombination protein N) [K03631]
recQ (NCTC503_00783): ATP-dependent DNA helicase RecQ [K03654; EC 5.6.2.4]
recG (NCTC503_01533): ATP-dependent DNA helicase RecG [K03655; EC 5.6.2.4]
helD_1 (NCTC503_00621): ATP-dependent DNA helicase UvrD/PcrA/SRS2 [K03657; EC 5.6.2.4]
pcrA_1 (NCTC503_00682): ATP-dependent DNA helicase UvrD/PcrA/SRS2 [K03657; EC 5.6.2.4]
lexA_2 (NCTC503_00800): ATP-dependent DNA helicase UvrD/PcrA/SRS2 [K03657; EC 5.6.2.4]
pcrA_2 (NCTC503_00982): ATP-dependent DNA helicase UvrD/PcrA/SRS2 [K03657; EC 5.6.2.4]
helD_2 (NCTC503_01218): ATP-dependent DNA helicase UvrD/PcrA/SRS2 [K03657; EC 5.6.2.4]
polC (NCTC503_01430): DNA polymerase III subunit alpha, Gram-positive type [K03763; EC 2.7.7.7]
priA (NCTC503_01547): primosomal protein N' (replication factor Y) (superfamily II helicase) [K04066; EC 5.6.2.4]
recR (NCTC503_00049): recombination protein RecR [K06187]
recJ_1 (NCTC503_01083): single-stranded-DNA-specific exonuclease [K07462; EC 3.1.-.-]
addA (NCTC503_00404): ATP-dependent helicase/nuclease subunit A [K16898; EC 5.6.2.4, 3.1.-.-]
addB (NCTC503_00403): ATP-dependent helicase/nuclease subunit B [K16899; EC 5.6.2.4, 3.1.-.-]
